Wybutosine-tRNA(Phe) biosynthesis in Erysiphe pulchra

Class: tRNA modification. Proteins placed by automatic annotation (unreviewed entries).

Member: tRNA 4-demethylwyosine synthase (AdoMet-dependent) (EC 4.1.3.44). Genes: EPUL_000624 (A0A2S4PYY7)
  N(1)-methylguanosine(37) in tRNA(Phe) + pyruvate + S-adenosyl-L-methionine = 4-demethylwyosine(37) in tRNA(Phe) + 5'-deoxyadenosine + L-methionine + CO2 + H2O [RHEA:36347]
Member: tRNA(Phe) (4-demethylwyosine(37)-C(7)) aminocarboxypropyltransferase (EC 2.5.1.114). Genes: EPUL_000398 (A0A2S4PW10)
  4-demethylwyosine(37) in tRNA(Phe) + S-adenosyl-L-methionine = 4-demethyl-7-[(3S)-3-amino-3-carboxypropyl]wyosine(37) in tRNA(Phe) + S-methyl-5'-thioadenosine + H(+) [RHEA:36355]
Member: tRNA(Phe) {7-[3-amino-3-(methoxycarbonyl)propyl]wyosine(37)-N}-methoxycarbonyltransferase (EC 2.3.1.231); tRNA(Phe) [7-(3-amino-3-carboxypropyl)wyosine(37)-O]-methyltransferase (EC 2.1.1.290). Genes: EPUL_000714 (A0A2S4PZ37)
  7-[(3S)-(3-amino-3-methoxycarbonyl)propyl]wyosine(37) in tRNA(Phe) + S-adenosyl-L-methionine + CO2 = wybutosine(37) in tRNA(Phe) + S-adenosyl-L-homocysteine + 2 H(+) [RHEA:37119]
  7-[(3S)-3-amino-3-carboxypropyl]wyosine(37) in tRNA(Phe) + S-adenosyl-L-methionine = 7-[(3S)-(3-amino-3-methoxycarbonyl)propyl]wyosine(37) in tRNA(Phe) + S-adenosyl-L-homocysteine [RHEA:36903]
